Coenzyme A biosynthesis in Bacillus oleivorans

Class: Cofactor biosynthesis. Proteins placed by automatic annotation (unreviewed entries).

Sub-pathway: CoA from (R)-pantothenate
Step 1 of 5: pantothenate kinase (EC 2.7.1.33). Genes: coaX (SAMN05877753_11510, A0A285D8M2)
  (R)-pantothenate + ATP = (R)-4'-phosphopantothenate + ADP + H(+) [RHEA:16373]
Step 3 of 5: phosphopantothenoylcysteine decarboxylase (EC 4.1.1.36); phosphopantothenate--cysteine ligase (CTP) (EC 6.3.2.5). Genes: coaBC (SAMN05877753_107112, A0A285D2X0)
  N-[(R)-4-phosphopantothenoyl]-L-cysteine + H(+) = (R)-4'-phosphopantetheine + CO2 [RHEA:16793]
  (R)-4'-phosphopantothenate + L-cysteine + CTP = N-[(R)-4-phosphopantothenoyl]-L-cysteine + CMP + diphosphate + H(+) [RHEA:19397]
Step 4 of 5: pantetheine-phosphate adenylyltransferase (EC 2.7.7.3). Genes: coaD (SAMN05877753_10739, A0A285D0M3)
  (R)-4'-phosphopantetheine + ATP + H(+) = 3'-dephospho-CoA + diphosphate [RHEA:19801]
Step 5 of 5: dephospho-CoA kinase (EC 2.7.1.24). Genes: coaE (SAMN05877753_105207, A0A285CVJ9)
  3'-dephospho-CoA + ATP = ADP + CoA + H(+) [RHEA:18245]
